DNA replication in Actinacidiphila rubida

Class: Genetic information processing. Proteins placed by automatic annotation (unreviewed entries).

Member: ribonucleoside-diphosphate reductase (EC 1.17.4.1). Genes: SAMN05216267_100638 (A0A1H8H2X7), SAMN05216267_100639 (A0A1H8H3F9)
  a 2'-deoxyribonucleoside 5'-diphosphate + [thioredoxin]-disulfide + H2O = a ribonucleoside 5'-diphosphate + [thioredoxin]-dithiol [RHEA:23252]
